Cell cycle organisation > cytokinesis > phragmoplast microtubule organization > microtubule plus-end-tracking protein (EB1)
Brachypodium distachyon, MapMan bin assignment (PLAZA 5.0)

Identifier: 13.4.3.1
Parent bin: Cell cycle organisation > cytokinesis > phragmoplast microtubule organization

Genes assigned to this bin (2):
- LOC100822812 (microtubule-associated protein RP/EB family member 1A)
- LOC100836883 (microtubule-associated protein RP/EB family member 1C)
